Organism: Quercus lobata
Source: MapMan bin assignment (PLAZA 5.0)

Genes assigned to this bin (1):
- PDE247 (Tetratricopeptide repeat (TPR)-like superfamily protein)

MapMan bin: RNA processing > organelle machinery > RNA modification > C-to-U RNA editing > PPR-type RNA editing factor activities > RNA editing factor (CLB19)
Identifier: 16.11.3.3.4.41
Parent bin: RNA processing > organelle machinery > RNA modification > C-to-U RNA editing > PPR-type RNA editing factor activities
